Pectin degradation in Colletotrichum shisoi

Class: Glycan metabolism. Proteins placed by automatic annotation (unreviewed entries).

Sub-pathway: 2-dehydro-3-deoxy-D-gluconate from pectin
Step 1 of 5: pectinesterase (EC 3.1.1.11). Genes: Pme1-1 (CSHISOI_11124, A0A5Q4BCN1), Pme1-2 (CSHISOI_09960, A0A5Q4BFR0), Pme1-4 (CSHISOI_07751, A0A5Q4BL69), Pme1-3 (CSHISOI_05354, A0A5Q4BSV4)
  [(1->4)-alpha-D-galacturonosyl methyl ester](n) + n H2O = [(1->4)-alpha-D-galacturonosyl](n) + n methanol + n H(+) [RHEA:22380]

Not placed at a step:
Other members. Genes: PPE1-1 (CSHISOI_09702, A0A5Q4BGJ6)
